Sulfur relay system - Spiroplasma diminutum
KEGG pathway sdi04122
Organism: Spiroplasma diminutum (Prokaryotes > Bacteria > Mycoplasmatota > Spiroplasma)
The steps and any description are KEGG's general ones. This genome's genes are matched to them by orthology.
Class: Genetic Information Processing > Folding, sorting and degradation

Genes
- mnmA (SDIMI_v3c03010): tRNA-specific 2-thiouridylase MnmA [K00566; EC 2.8.1.13]
- thiI (SDIMI_v3c07120): thiamine biosynthesis protein ThiI [K03151; EC 2.8.1.4]
